KBase model GCF_000230955.2: Glycerolipid metabolism
Organism: Halobacterium sp. DL1
3 reactions and 12 genes.
The model file names no subsystems; reactions are grouped by the subsystem or pathway that their identifiers have in BiGG, VMH, KEGG or MetaCyc, so a group may be only a fragment of its pathway.

1. glycerol:NAD+ 2-oxidoreductase, EC 1.1.1.6
   NAD + Glycerol <-> NADH + H+ + Glycerone  (cytosol)
   Genes: HALDL1_RS07910 and HALDL1_RS13790

2. Glycerol:NAD+ oxidoreductase, EC 1.1.1.-, 1.1.1.1, 1.1.1.21
   NAD + Glycerol <-> NADH + H+ + D-Glyceraldehyde  (cytosol)
   Genes: HALDL1_RS09625 and HALDL1_RS12180 and HALDL1_RS10920 and HALDL1_RS10255 and HALDL1_RS01575

3. D-Glyceraldehyde:NAD+ oxidoreductase, EC 1.2.1.3
   H2O + NAD + D-Glyceraldehyde -> NADH + 2 H+ + Glycerate  (cytosol)
   Genes: HALDL1_RS13635 and HALDL1_RS01125 and HALDL1_RS10470 and HALDL1_RS13575 and HALDL1_RS08385

Genes: HALDL1_RS07910, HALDL1_RS13790, HALDL1_RS09625, HALDL1_RS12180, HALDL1_RS10920, HALDL1_RS10255, HALDL1_RS01575, HALDL1_RS13635, HALDL1_RS01125, HALDL1_RS10470, HALDL1_RS13575, HALDL1_RS08385